CTP biosynthesis via salvage pathway in Lineolata rhizophorae

Class: Pyrimidine metabolism. Proteins placed by automatic annotation (unreviewed entries).

Sub-pathway: CTP from cytidine
Step 1 of 3: uridine/cytidine kinase (EC 2.7.1.48). Genes: BDY21DRAFT_339593 (A0A6A6P5I6)
  cytidine + ATP = CMP + ADP + H(+) [RHEA:24674]
  uridine + ATP = UMP + ADP + H(+) [RHEA:16825]
